Organism: Digitaria exilis
Source: MapMan bin assignment (PLAZA 5.0)

Genes assigned to this bin (2):
- Dexi7A01G0009260
- Dexi7B01G0010160

MapMan bin: RNA processing > RNA surveillance > mRNA deadenylation-dependent decay > mRNA deadenylation > poly(A)-specific ribonuclease (PARN)
Identifier: 16.4.2.1.1
Parent bin: RNA processing > RNA surveillance > mRNA deadenylation-dependent decay > mRNA deadenylation
